Drug metabolism - other enzymes in Blautia faecicola
Subsystem of 2509240.3 (emmamglass/ProbioticsAndWomensHealth), a genome-scale metabolic model of Blautia faecicola. It holds 10 reactions and 11 genes.
The model file names no subsystems; reactions are grouped by the subsystem or pathway that their identifiers have in BiGG, VMH, KEGG or MetaCyc, so a group may be only a fragment of its pathway.
Identifiers like cbei:LF65_02140 are KEGG genes, often of other species, which seem to stand in for this genome's matching genes.

reaction | equation | compartment | EC | gene rule | PMID
5,6-dihydro-5-fluorouracil amidohydrolase | 5-Fluorodihydrouracil + H2O <-> 2-Fluoro-3-ureidopropionic acid + H+ | cytosol | 3.5.2.2 | cbei:LF65_02140 | -
ATP:5-fluorodeoxyuridine 5'-phosphotransferase | Floxuridine + ATP <-> 5-Fluorodeoxyuridine monophosphate + ADP + H+ | cytosol | 2.7.1.21 | fpla:A4U99_05105 | -
5'-deoxy-5-fluorocytidine aminohydrolase | 5'-Deoxy-5-fluorocytidine + H2O + H+ <-> Doxifluridine + NH3 | cytosol | 3.5.4.5 | rob:CK5_15050 | -
5-fluorouridine:phosphate alpha-D-ribosyltransferase | Ribose 1-phosphate + 5-FU -> 5-Fluorouridine + Phosphate | cytosol | 2.4.2.3 | rum:CK1_00260 or psyt:DSAG12_03462 or cpro:CPRO_15080 | -
ATP:5-fluorouridine 5'-phosphotransferase | ATP + 5-Fluorouridine <-> 5-Fluorouridine monophosphate + ADP + H+ | cytosol | 2.7.1.48 | rum:CK1_23510 or blau:DQQ01_08670 | -
6-Methylthiopurine 5'-Monophosphate Ribonucleotide:Diphosphate Phospho-D-Ribosyltransferase | 6-Methylmercaptopurine + PRPP <-> 6-Methylthioinosine-5'-monophosphate + PPi + H+ | cytosol | 2.4.2.8 | blab:EYS05_11615 | -
6-Thioinosine 5'-Monophosphate:Diphosphate Phospho-D-Ribosyltransferase | Mercaptopurine + PRPP <-> 6-Thioinosine 5'-monophosphate + PPi + H+ | cytosol | 2.4.2.8 | blab:EYS05_11615 | -
6-thioinosine 5'-monophosphate:NAD+ oxidoreductase | H2O + NAD + 6-Thioinosine 5'-monophosphate <-> 6-Thioxanthine 5'-monophosphate + NADH + H+ | cytosol | 1.1.1.205 | rob:CK5_03130 | -
6-Thioxanthine 5'-Monophosphate:L-Glutamine Amido-Ligase (Amp-Forming) | H2O + ATP + L-Glutamine + 6-Thioxanthine 5'-monophosphate <-> 6-Thioguanosine monophosphate + PPi + AMP + L-Glutamate + 3 H+ | cytosol | 6.3.5.2 | bpro:PMF13cell1_01017 | -
6-Thioguanosine Monophosphate:Diphosphate Phospho-D-Ribosyltransferase | Thioguanine + PRPP <-> 6-Thioguanosine monophosphate + PPi + H+ | cytosol | 2.4.2.8 | blab:EYS05_11615 | -

Genes: cbei:LF65_02140, fpla:A4U99_05105, rob:CK5_15050, rum:CK1_00260, psyt:DSAG12_03462, cpro:CPRO_15080, blab:EYS05_11615, rum:CK1_23510, blau:DQQ01_08670, rob:CK5_03130, bpro:PMF13cell1_01017